Butanoate metabolism in Exiguobacterium aurantiacum DSM 6208
Subsystem of AGORA2 Exiguobacterium aurantiacum DSM 6208, a genome-scale metabolic model of Exiguobacterium aurantiacum DSM 6208, version 2.01. It holds 3 reactions and 3 genes.

1. acyl-CoA dehydrogenase (butanoyl-CoA) (ACOAD1), EC 1.3.8.1
   crotonoyl-CoA(4-) + H+ + NADH ⇌ Butanoyl-CoA + NAD+  (cytosol)
   Genes: g.241173.CDS.1005
   MetaNetX MNXR410

2. Phosphate butyryltransferase (EC 2.3.1.19) (PBUTT)
   Butanoyl-CoA + phosphate ⇌ Butanoyl phosphate + CoA  (cytosol)
   Genes: g.241173.CDS.1024
   MetaNetX MNXR5821

3. Butyrate kinase, reversible (BUTKr), EC 2.7.2.7
   ATP + Butyrate ⇌ ADP + Butanoyl phosphate  (cytosol)
   Genes: g.241173.CDS.1413
   MetaNetX MNXR6040